Homocysteine biosynthesis

Organism: Amborella trichopoda
Source: Plant Reactome R-ATR-1119450; GO: obsolete homocysteine biosynthetic process (GO:0071268)

Inferred computationally, by protein orthology, from the curated rice pathway; names of forms and residue numbers follow that pathway's proteins.

Part of: Amino acid biosynthesis

Steps:

(1) Homoserine O-acetyltransferase
Reaction: homoserine + Ac-CoA -> O-acetyl-L-homoserine + CoA-SH
Compartment: cytosol
Enzyme or catalyst: homoserine O-acetyltransferase, homoserine O-acetyltransferase activity (EC 2.3.1.31)
Where:
  homoserine = L-homoserine
  Ac-CoA = acetyl-CoA(4-)
  CoA-SH = coenzyme A(4-)
  homoserine O-acetyltransferase = any of LOC18422656, Homologues of hydrolase (LOC_OS01G44960.1)
  Homologues of hydrolase (LOC_OS01G44960.1) = any of AMTR_s00011p00254250, LOC18422656

Participating genes (2): AMTR_s00011p00254250, LOC18422656